A KEGG organism pathway
Organism: Qipengyuania xiapuensis (Prokaryotes > Bacteria > Alphaproteobacteria > Qipengyuania)
Derived from the reference map by orthology, which does not show that the pathway is active here.
Only part of this genome's gene assignments is listed here.

Reaction sequence 1 (genes listed for only part of it)
1) Pyruvate => (R)-2-Methylmalate. Reaction R07399.
2) (R)-2-Methylmalate <=> 2-Methylmaleate. (R)-2-Methylmalate <=> 2-Methylmaleate + H2O (R03896, EC 4.2.1.35). Catalysed by 3-isopropylmalate/(R)-2-methylmalate dehydratase large subunit: leuC (K3162_05365); 3-isopropylmalate/(R)-2-methylmalate dehydratase small subunit: leuD (K3162_05375).
3) 2-Methylmaleate <=> D-erythro-3-Methylmalate. 2-Methylmaleate + H2O <=> D-erythro-3-Methylmalate (R03898, EC 4.2.1.35). Catalysed by 3-isopropylmalate/(R)-2-methylmalate dehydratase large subunit: leuC; 3-isopropylmalate/(R)-2-methylmalate dehydratase small subunit: leuD.
4) D-erythro-3-Methylmalate <=> 2-Oxobutanoate. 2-Oxobutanoate + CO2 + NADH + H+ <=> D-erythro-3-Methylmalate + NAD+ (R00994, EC 1.1.1.85). Catalysed by 3-isopropylmalate dehydrogenase: leuB (K3162_12805).

Further reactions
  Pyruvate => (S)-2-Acetolactate. (S)-2-Acetolactate + CO2 <=> 2 Pyruvate (R00226, EC 2.2.1.6). Catalysed by acetolactate synthase I/II/III large subunit: ilvB (K3162_00085); acetolactate synthase I/III small subunit: ilvN (K3162_00075).
  Itaconate <=> Itaconyl-CoA. ATP + Itaconate + CoA <=> ADP + Orthophosphate + Itaconyl-CoA (R02404, EC 6.2.1.5). Catalysed by succinyl-CoA synthetase alpha subunit: sucD (K3162_02540); succinyl-CoA synthetase beta subunit: sucC (K3162_08765).

Name of this pathway: C5-Branched dibasic acid metabolism - Qipengyuania xiapuensis
KEGG pathway qxi00660
Class: Metabolism > Carbohydrate metabolism
